Organism: Lautropia mirabilis NCTC12852, genome GCF_900637555.1 (Betaproteobacteria); 6 of 8 orthologous groups of one pathway present.

- PlsC, 1-acyl-sn-glycerol-3-phosphate acyltransferase (COG0204; EC 2.3.1.51): EL249_RS00300 (WP_005675102.1, 270 aa), EL249_RS00955 (WP_040532124.1, 228 aa), EL249_RS12770 (WP_126348249.1, 261 aa)
- CdsA, CDP-diglyceride synthetase (COG0575; EC 2.7.7.41): EL249_RS08365 (WP_005673141.1, 277 aa)
- Cls, Phosphatidylserine/phosphatidylglycerophosphate/cardiolipin synthase (COG1502; EC 2.7.8.8): EL249_RS07480 (WP_005673358.1, 573 aa), EL249_RS10850 (WP_005672418.1, 506 aa)
- Psd, Phosphatidylserine decarboxylase (COG0688; EC 4.1.1.65): EL249_RS02205 (WP_005674619.1, 301 aa)
- PgsA, Phosphatidylglycerophosphate synthase (COG0558; EC 2.7.8.5): EL249_RS03960 (WP_197721602.1, 202 aa), EL249_RS09870 (WP_005672728.1, 192 aa)
- PgpA, Phosphatidylglycerophosphatase A (COG1267; EC 3.1.3.27): EL249_RS12890 (WP_005671697.1, 180 aa)
Not found in this genome: PlsB (COG2937), PgpB (COG0671)

Pathway or system: Phospholipid biosynthesis.
